phosphatidylinositol 3-kinase signaling pathway
Sus scrofa, Rat Genome Database Pathway Ontology annotations

Phosphatidylinositol kinases represent a family of lipid kinases that phosphorylate the 3' position of the inositol ring in target substrates. They are grouped into three classes: class I, further subdivided into subclass A and B, class II and class III. By far the best known and characterized is class I, particularly IA that signals downstream of receptor tyrosine kinases and engages the Akt family of kinases.

Identifier: PW:0000595
Parent terms: is a signaling pathway involving second messengers
Child terms with annotated genes: altered phosphatidylinositol 3-kinase signaling pathway (5); phosphatidylinositol 3-kinase class I signaling pathway (91)
Evidence codes: ISO sequence orthology

Genes annotated directly (1):
- PIK3C3 (phosphatidylinositol 3-kinase catalytic subunit type 3): ISO PMID:12244116

Further genes annotated to more specific terms (91):
- YWHAB (tyrosine 3-monooxygenase/tryptophan 5-monooxygenase activation protein beta)
- PPP2CB (protein phosphatase 2 catalytic subunit beta)
- PIK3R3 (phosphoinositide-3-kinase regulatory subunit 3)
- ADAP1 (ArfGAP with dual PH domains 1)
- RAP1A (RAP1A, member of RAS oncogene family)
- SYK (spleen associated tyrosine kinase)
- YWHAE (tyrosine 3-monooxygenase/tryptophan 5-monooxygenase activation protein epsilon)
- FOXO1 (forkhead box O1)
- PLEKHA1 (pleckstrin homology domain containing A1)
- FOXO3 (forkhead box O3)
- INSR (insulin receptor)
- YWHAQ (tyrosine 3-monooxygenase/tryptophan 5-monooxygenase activation protein theta)
- PLCG1 (phospholipase C gamma 1)
- ARAP3 (ArfGAP with RhoGAP domain, ankyrin repeat and PH domain 3)
- SGK1 (serum/glucocorticoid regulated kinase 1)
- CDKN1A (cyclin dependent kinase inhibitor 1A)
- PRKACA (protein kinase cAMP-activated catalytic subunit alpha)
- ARF6 (ADP ribosylation factor 6)
- BAD (BCL2 associated agonist of cell death)
- ZAP70 (zeta chain of T cell receptor associated protein kinase 70)
- NRAS (NRAS proto-oncogene, GTPase)
- PLEKHA2 (pleckstrin homology domain containing A2)
- RAF1 (Raf-1 proto-oncogene, serine/threonine kinase)
- BLNK (B cell linker)
- CKB (creatine kinase B)
- AKT2 (AKT serine/threonine kinase 2)
- YWHAG (tyrosine 3-monooxygenase/tryptophan 5-monooxygenase activation protein gamma)
- HRAS (HRas proto-oncogene, GTPase)
- TBC1D4 (TBC1 domain family member 4)
- ARF1 (ADP ribosylation factor 1)
- RICTOR (RPTOR independent companion of MTOR complex 2)
- ESR1 (estrogen receptor 1)
- PPP2R1B (protein phosphatase 2 scaffold subunit Abeta)
- PIK3R1 (phosphoinositide-3-kinase regulatory subunit 1)
- PPP2R2A (protein phosphatase 2 regulatory subunit Balpha)
- MAP3K5 (mitogen-activated protein kinase kinase kinase 5)
- PPP2CA (protein phosphatase 2 catalytic subunit alpha)
- INPP5D (inositol polyphosphate-5-phosphatase D)
- PIK3CA (phosphatidylinositol-4,5-bisphosphate 3-kinase catalytic subunit alpha)
- PLCG2 (phospholipase C gamma 2)
- HSP90AA1 (heat shock protein 90 alpha family class A member 1)
- GSK3A (glycogen synthase kinase 3 alpha)
- ITK (IL2 inducible T cell kinase)
- FYN (FYN proto-oncogene, Src family tyrosine kinase)
- CYTH1 (cytohesin 1)
- PPP2R1A (protein phosphatase 2 scaffold subunit Aalpha)
- LCK (LCK proto-oncogene, Src family tyrosine kinase)
- SFN (stratifin)
- PHLPP2 (PH domain and leucine rich repeat protein phosphatase 2)
- PHLPP1 (PH domain and leucine rich repeat protein phosphatase 1)
- PIK3CB (phosphatidylinositol-4,5-bisphosphate 3-kinase catalytic subunit beta)
- YWHAH (tyrosine 3-monooxygenase/tryptophan 5-monooxygenase activation protein eta)
- YES1 (YES proto-oncogene 1, Src family tyrosine kinase)
- AKT1 (AKT serine/threonine kinase 1)
- SLC2A4 (solute carrier family 2 member 4)
- ARF5 (ADP ribosylation factor 5)
- AKT3 (AKT serine/threonine kinase 3)
- LYN (LYN proto-oncogene, Src family tyrosine kinase)
- BTK (Bruton tyrosine kinase)
- INPPL1 (inositol polyphosphate phosphatase like 1)
- PIK3CD (phosphatidylinositol-4,5-bisphosphate 3-kinase catalytic subunit delta)
- MAPKAP1 (MAPK associated protein 1)
- PIK3R2 (phosphoinositide-3-kinase regulatory subunit 2)
- CYTH2 (cytohesin 2)
- PGR (progesterone receptor)
- RHOA (ras homolog family member A)
- BLK (BLK proto-oncogene, Src family tyrosine kinase)
- DAPP1 (dual adaptor of phosphotyrosine and 3-phosphoinositides 1)
- VEGFA (vascular endothelial growth factor A)
- PIK3CG (phosphatidylinositol-4,5-bisphosphate 3-kinase catalytic subunit gamma)
- MTOR (mechanistic target of rapamycin kinase)
- PTEN (phosphatase and tensin homolog)
- KPNA1 (karyopherin subunit alpha 1)
- PIK3R5 (phosphoinositide-3-kinase regulatory subunit 5)
- SRC (SRC proto-oncogene, non-receptor tyrosine kinase)
- CHUK (component of inhibitor of nuclear factor kappa B kinase complex)
- RAC1 (Rac family small GTPase 1)
- PRKDC (protein kinase, DNA-activated, catalytic subunit)
- HCK (HCK proto-oncogene, Src family tyrosine kinase)
- GSK3B (glycogen synthase kinase 3 beta)
- FOXO4 (forkhead box O4)
- YWHAZ (tyrosine 3-monooxygenase/tryptophan 5-monooxygenase activation protein zeta)
- CDKN1B (cyclin dependent kinase inhibitor 1B)
- PIK3R6 (phosphoinositide-3-kinase regulatory subunit 6)
- CASP9 (caspase 9)
- MLST8 (MTOR associated protein, LST8 homolog)
- SP1 (Sp1 transcription factor)
- CYTH3 (cytohesin 3)
- PDPK1 (3-phosphoinositide dependent protein kinase 1)
- FGR (FGR proto-oncogene, Src family tyrosine kinase)
- HIF1A (hypoxia inducible factor 1 subunit alpha)
